XMP biosynthesis via de novo pathway in Kiritimatiella glycovorans

Class: Purine metabolism. Proteins placed by automatic annotation (unreviewed entries).

Sub-pathway: XMP from IMP
Step 1 of 1: IMP dehydrogenase (EC 1.1.1.205). Genes: guaB_2 (L21SP4_01770, A0A0G3EF94)
  IMP + NAD(+) + H2O = XMP + NADH + H(+) [RHEA:11708]
